Spermidine biosynthesis in Halomicronema hongdechloris C2206

Class: Amine and polyamine biosynthesis. Proteins placed by automatic annotation (unreviewed entries).

Sub-pathway: spermidine from putrescine
Step 1 of 1: spermidine synthase (EC 2.5.1.16). Genes: speE_1 (XM38_018040, A0A1Z3HL89), speE_2 (XM38_049180, A0A1Z3HUG0)
  S-adenosyl 3-(methylsulfanyl)propylamine + putrescine = S-methyl-5'-thioadenosine + spermidine + H(+) [RHEA:12721]
